Tricarboxylic acid cycle in Caballeronia catudaia

Class: Carbohydrate metabolism. Proteins placed by automatic annotation (unreviewed entries).

Sub-pathway: isocitrate from oxaloacetate
Step 1 of 2: citrate synthase (unknown stereospecificity) (EC 2.3.3.16); citrate (Si)-synthase (EC 2.3.3.1). Genes: AWB75_06367 (A0A158D8K1)
  oxaloacetate + acetyl-CoA + H2O = citrate + CoA + H(+) [RHEA:16845]
Step 2 of 2: aconitate hydratase (EC 4.2.1.3); 2-methylisocitrate dehydratase (EC 4.2.1.99). Genes: AWB75_05578 (A0A158CQN0), AWB75_05760 (A0A158CWL0)
  citrate = D-threo-isocitrate [RHEA:10336]
  (2S,3R)-3-hydroxybutane-1,2,3-tricarboxylate = 2-methyl-cis-aconitate + H2O [RHEA:17941]

Sub-pathway: succinate from succinyl-CoA (ligase route)
Step 1 of 1: succinate--CoA ligase (ADP-forming) (EC 6.2.1.5); succinate--CoA ligase (GDP-forming) (EC 6.2.1.4). Genes: sucD (AWB75_01766, A0A158A523), sucC (AWB75_01767, A0A158A542), sucC (AWB75_05035, A0A158CEY3), sucD (AWB75_05036, A0A158CF42)
  succinate + ATP + CoA = succinyl-CoA + ADP + phosphate [RHEA:17661]
  GTP + succinate + CoA = succinyl-CoA + GDP + phosphate [RHEA:22120]

Sub-pathway: fumarate from succinate (eukaryal route)
Step 1 of 1: succinate dehydrogenase (EC 1.3.5.1). Genes: AWB75_07147 (A0A158DT90)
  a quinone + succinate = fumarate + a quinol [RHEA:40523]

Sub-pathway: (S)-malate from fumarate
Step 1 of 1: fumarate hydratase (EC 4.2.1.2). Genes: fumC (AWB75_02119, A0A158AF63)
  (S)-malate = fumarate + H2O [RHEA:12460]

Not placed at a step:
Other members. Genes: AWB75_07148 (A0A158DT50)
